Organism: Campylobacter massiliensis. Proteins placed by automatic annotation (unreviewed entries).

Other members. Genes: H7R39_06790 (A0A842J8T5)

Pathway: phosphatidylethanolamine biosynthesis (phospholipid metabolism) in Campylobacter massiliensis.
